Archaeosine-tRNA biosynthesis in Methanocella conradii HZ254

Class: tRNA modification. Proteins placed by automatic annotation (unreviewed entries).

Member: tRNA-guanine(15) transglycosylase (EC 2.4.2.48). Genes: tgtA (Mtc_1497, H8I615)
  guanosine(15) in tRNA + 7-cyano-7-carbaguanine = 7-cyano-7-carbaguanosine(15) in tRNA + guanine [RHEA:43164]
Other members. Genes: Mtc_1748 (H8I9P1)
